3-deoxy-D-manno-octulosonate biosynthesis in Magnetospirillum gryphiswaldense MSR-1

Class: Carbohydrate biosynthesis. Proteins placed by automatic annotation (unreviewed entries).

Sub-pathway: 3-deoxy-D-manno-octulosonate from D-ribulose 5-phosphate
Step 2 of 3: 3-deoxy-8-phosphooctulonate synthase (EC 2.5.1.55). Genes: kdsA (MGMSRv2__0961, V6F1J9)
  D-arabinose 5-phosphate + phosphoenolpyruvate + H2O = 3-deoxy-alpha-D-manno-2-octulosonate-8-phosphate + phosphate [RHEA:14053]
